Biosynthesis of type II polyketide products - Streptomyces broussonetiae
KEGG pathway sbro01057
Organism: Streptomyces broussonetiae (Prokaryotes > Bacteria > Actinomycetota > Streptomyces)
Derived from the reference map by orthology, which does not show that the pathway is active here.
Only part of this genome's gene assignments is listed here.
Class: Metabolism > Metabolism of terpenoids and polyketides

Reactions
  Reduced FMN + 6-Deoxydihydrokalafungin => FMN + Dihydrokalafungin. 6-Deoxydihydrokalafungin + Reduced FMN + Oxygen <=> Dihydrokalafungin + FMN + H2O (R09314, EC 1.14.14.-). Catalysed by two-component flavin-dependent monooxygenase: GQF42_04675.
  Dihydrokalafungin dihydroquinone form + Reduced FMN => FMN + DHKred-OH. Dihydrokalafungin dihydroquinone form + Reduced FMN + Oxygen <=> DHKred-OH + FMN + H2O (R09313, EC 1.14.14.-). Catalysed by two-component flavin-dependent monooxygenase: GQF42_04675.
